MapMan bin: Protein translocation > chloroplast > inner envelope TIC translocation system > AAA-ATPase motor complex > FtsH12-FtsHi subcomplex
Species: Zea mays
Database: MapMan bin assignment (PLAZA 5.0)
Identifier: 23.1.3.4.1
Parent bin: Protein translocation > chloroplast > inner envelope TIC translocation system > AAA-ATPase motor complex
Child terms with annotated genes: Protein translocation > chloroplast > inner envelope TIC translocation system > AAA-ATPase motor complex > FtsH12-FtsHi subcomplex > component FtsHi (1)

Protein translocation > chloroplast > inner envelope TIC translocation system > AAA-ATPase motor complex > FtsH12-FtsHi subcomplex > component FtsHi (1):
LOC103646347
